Glycerophospholipid metabolism in Ruminiclostridium papyrosolvens DSM 2782

Class: Membrane lipid metabolism. Proteins placed by automatic annotation (unreviewed entries).

Member: glycerol-3-phosphate dehydrogenase [NAD(P)(+)] (EC 1.1.1.94); glycerol-3-phosphate dehydrogenase (NAD(+)) (EC 1.1.1.8). Genes: gpsA (Cpap_0107, F1TIS3)
  sn-glycerol 3-phosphate + NAD(+) = dihydroxyacetone phosphate + NADH + H(+) [RHEA:11092]
  sn-glycerol 3-phosphate + NADP(+) = dihydroxyacetone phosphate + NADPH + H(+) [RHEA:11096]
